EMBL GEMs Bathymodiolus azoricus thioautotrophic gill symbiont BazSymA: Cysteine Metabolism
Organism: Bathymodiolus azoricus thioautotrophic gill symbiont BazSymA
13 reactions and 15 genes.
The model file names no subsystems; reactions are grouped by the subsystem or pathway that their identifiers have in BiGG, VMH, KEGG or MetaCyc, so a group may be only a fragment of its pathway.

reaction | equation | compartment | EC | gene rule | PMID
Alanyl aminopeptidase (cys-gly) | Cys-Gly + H2O => L-Cysteine + Glycine | cytosol | 3.4.13.18 | WP_090714652.1 or WP_090716691.1 or WP_090718167.1 | -
Cysteine synthase  Thiosulfate | O-Acetyl-L-serine + Reduced thioredoxin + Thiosulfate <=> Acetate + L-Cysteine + H+ + Sulfite + Oxidized thioredoxin | cytosol | 2.5.1.47, 2.5.1.49, 4.2.99.8 | - | -
Cysteine Desulfhydrase | L-Cysteine + H2O => Hydrogen sulfide + Ammonium + Pyruvate | cytosol | 4.4.1.8 | WP_090716902.1 | -
Cysteine synthase | O-Acetyl-L-serine + Hydrogen sulfide => Acetate + L-Cysteine + H+ | cytosol | 2.5.1.65 | WP_090716751.1 | -
Cysteine desulfurase | L-Cysteine => L-Alanine + Sulfur | cytosol | - | WP_090714652.1 | -
Sulfate adenyltransferase | ATP + GTP + H2O + Sulfate => Adenosine 5'-phosphosulfate + GDP + Phosphate + Diphosphate | cytosol | 2.7.7.4 | WP_090715929.1 | -
Adenylyl-sulfate kinase | Adenosine 5'-phosphosulfate + ATP => ADP + H+ + 3'-Phosphoadenylyl sulfate | cytosol | 2.7.1.25 | WP_090715937.1 | -
Phosphoadenylyl-sulfate reductase (thioredoxin) | 3'-Phosphoadenylyl sulfate + Reduced thioredoxin => 2 H+ + Adenosine 3',5'-bisphosphate + Sulfite + Oxidized thioredoxin | cytosol | 1.8.4.8 | WP_090715400.1 or WP_090716368.1 or WP_090717817.1 | -
3',5'-bisphosphate nucleotidase | H2O + Adenosine 3',5'-bisphosphate => AMP + Phosphate | cytosol | 3.1.3.7 | WP_090718225.1 | -
Phosphoadenylyl-sulfate reductase (glutaredoxin) | Glutaredoxin (reduced) + 3'-Phosphoadenylyl sulfate => Glutaredoxin (oxidized) + 2 H+ + Adenosine 3',5'-bisphosphate + Sulfite | cytosol | 1.8.4.8 | WP_090716025.1 or WP_090717361.1 | -
Serine O-acetyltransferase | Acetyl-CoA + L-Serine <=> O-Acetyl-L-serine + CoA | cytosol | 2.3.1.30 | WP_090714656.1 | -
O-acetyl-L-serine sulfhydrylase | O-Acetyl-L-serine + Thiosulfate => Acetate + S-Sulfo-L-cysteine | cytosol | 2.5.1.47 | WP_090715403.1 or WP_090716751.1 | -
S-sulfo-L-cysteine sulfite lyase | 2 Reduced glutathione + S-Sulfo-L-cysteine => L-Cysteine + Oxidized glutathione + H+ + Sulfite | cytosol | - | - | -